Pathway: Galactose metabolism - Streptococcus canis
KEGG pathway scai00052
Organism: Streptococcus canis (Prokaryotes > Bacteria > Bacilli > Streptococcus)
Projected from a reference pathway through KEGG orthologs, so not all of it need apply to this organism.
Class: Metabolism > Carbohydrate metabolism

Galactose degradation, Leloir pathway, galactose => alpha-D-glucose-1P (module M00632, complete in this genome):
Step 1: D-Galactose <=> alpha-D-Galactose (R10619, EC 5.1.3.3). Catalysed by aldose 1-epimerase: mro (NCTC12191_00335).
Step 2: alpha-D-Galactose => alpha-D-Galactose 1-phosphate. ATP + alpha-D-Galactose <=> ADP + alpha-D-Galactose 1-phosphate (R01092, EC 2.7.1.6). Catalysed by galactokinase: galK (NCTC12191_00333).
Step 3: alpha-D-Galactose 1-phosphate + UDP-glucose <=> UDP-alpha-D-galactose + D-Glucose 1-phosphate. UDP-glucose + alpha-D-Galactose 1-phosphate <=> D-Glucose 1-phosphate + UDP-alpha-D-galactose (R00955, EC 2.7.7.12). Catalysed by UDPglucose--hexose-1-phosphate uridylyltransferase: galT (NCTC12191_00332).
Step 4: UDP-alpha-D-galactose <=> UDP-glucose. UDP-glucose <=> UDP-alpha-D-galactose (R00291, EC 5.1.3.2). Catalysed by UDP-glucose 4-epimerase: galE_1 (NCTC12191_00331), galE_2 (NCTC12191_01875).

Further reactions:
D-Tagatose 6-phosphate <=> D-Tagatose 1,6-bisphosphate. D-Tagatose 6-phosphate + ATP <=> D-Tagatose 1,6-bisphosphate + ADP (R03236, EC 2.7.1.11, 2.7.1.144). Catalysed by 6-phosphofructokinase 1: pfkA (NCTC12191_01754); tagatose 6-phosphate kinase: lacC_1 (NCTC12191_01060), lacC_2 (NCTC12191_01620).
D-Tagatose 1,6-bisphosphate <=> Glycerone phosphate + D-Glyceraldehyde 3-phosphate (R01069, EC 4.1.2.40). Catalysed by tagatose 1,6-diphosphate aldolase: lacD1_1 (NCTC12191_01061), lacD2 (NCTC12191_01619), lacD1_2 (NCTC12191_01959).
D-Tagatose 6-phosphate <=> D-Tagatose 1,6-bisphosphate. CTP + D-Tagatose 6-phosphate <=> CDP + D-Tagatose 1,6-bisphosphate (R03237, EC 2.7.1.11). Catalysed by 6-phosphofructokinase 1: pfkA.
D-Tagatose 6-phosphate <=> D-Tagatose 1,6-bisphosphate. UTP + D-Tagatose 6-phosphate <=> UDP + D-Tagatose 1,6-bisphosphate (R03238, EC 2.7.1.11). Catalysed by 6-phosphofructokinase 1: pfkA.
D-Tagatose 6-phosphate <=> D-Tagatose 1,6-bisphosphate. ITP + D-Tagatose 6-phosphate <=> IDP + D-Tagatose 1,6-bisphosphate (R03239, EC 2.7.1.11). Catalysed by 6-phosphofructokinase 1: pfkA.
Galactitol => Galactitol 1-phosphate. Galactitol + Protein N(pi)-phospho-L-histidine <=> Galactitol 1-phosphate + Protein histidine (R05570, EC 2.7.1.200). Catalysed by galactitol PTS system EIIC component: gatC_1 (NCTC12191_00776).
Lactose => alpha-D-Glucose + D-Galactose. Lactose + H2O <=> alpha-D-Glucose + D-Galactose (R01678, EC 3.2.1.23). Catalysed by beta-galactosidase: ebgA (NCTC12191_01164).
alpha-D-Glucose <=> alpha-D-Glucose 6-phosphate. ATP + alpha-D-Glucose <=> ADP + alpha-D-Glucose 6-phosphate (R01786, EC 2.7.1.2). Catalysed by glucokinase: glcK (NCTC12191_01227).
Lactose => Lactose 6'-phosphate. Protein N(pi)-phospho-L-histidine + Lactose <=> Protein histidine + Lactose 6'-phosphate (R04393, EC 2.7.1.207). Catalysed by lactose PTS system EIIA component: lacF_2 (NCTC12191_01617); lactose PTS system EIICB component: lacE (NCTC12191_01616).
Lactose 6'-phosphate => D-Galactose 6-phosphate. Lactose 6'-phosphate + H2O <=> beta-D-Glucose + D-Galactose 6-phosphate (R03256, EC 3.2.1.85). Catalysed by 6-phospho-beta-galactosidase: lacG (NCTC12191_01615).
D-Galactose 6-phosphate <=> D-Tagatose 6-phosphate (R03240, EC 5.3.1.26). Catalysed by galactose-6-phosphate isomerase: lacA1 (NCTC12191_01058), lacB.1 (NCTC12191_01059), lacB (NCTC12191_01621), lacA (NCTC12191_01622).
Galactan => D-Galactose. Galactan + H2O <=> D-Galactose + Galactan (R01105, EC 3.2.1.23). Catalysed by beta-galactosidase: ebgA; beta-galactosidase: bga (NCTC12191_01957).
alpha-D-Galactosyl-(1->3)-1D-myo-inositol <=> D-Galactose + myo-Inositol. alpha-D-Galactosyl-(1->3)-1D-myo-inositol + H2O <=> myo-Inositol + D-Galactose (R01194, EC 3.2.1.22). Catalysed by alpha-galactosidase: rafA (NCTC12191_00337).
Raffinose => Sucrose. Raffinose + H2O <=> D-Galactose + Sucrose (R01103, EC 3.2.1.22). Catalysed by alpha-galactosidase: rafA.
Sucrose => D-Glucose + D-Fructose. Sucrose + H2O <=> D-Fructose + D-Glucose (R00801, EC 3.2.1.26). Catalysed by beta-fructofuranosidase: scrB (NCTC12191_00969).
Raffinose => Melibiose. Raffinose + H2O <=> Melibiose + D-Fructose (R02410, EC 3.2.1.26). Catalysed by beta-fructofuranosidase: scrB.
Melibiose => D-Galactose + D-Glucose. Melibiose + H2O <=> D-Galactose + D-Glucose (R01101, EC 3.2.1.22). Catalysed by alpha-galactosidase: rafA.
Stachyose => D-Galactose + Raffinose. Stachyose + H2O <=> Raffinose + D-Galactose (R03634, EC 3.2.1.22). Catalysed by alpha-galactosidase: rafA.
Stachyose => D-Gal alpha 1->6D-Gal alpha 1->6D-Glucose. Stachyose + H2O <=> D-Gal alpha 1->6D-Gal alpha 1->6D-Glucose + D-Fructose (R03635, EC 3.2.1.26). Catalysed by beta-fructofuranosidase: scrB.
D-Gal alpha 1->6D-Gal alpha 1->6D-Glucose => Melibiose + D-Galactose. D-Gal alpha 1->6D-Gal alpha 1->6D-Glucose + H2O <=> D-Galactose + Melibiose (R05549, EC 3.2.1.22). Catalysed by alpha-galactosidase: rafA.
D-Glucose 1-phosphate <=> UDP-glucose. UTP + D-Glucose 1-phosphate <=> Diphosphate + UDP-glucose (R00289, EC 2.7.7.9). Catalysed by UTP--glucose-1-phosphate uridylyltransferase: hasC.2 (NCTC12191_00802).
D-Glucose 1-phosphate <=> alpha-D-Glucose 6-phosphate (R00959, EC 5.4.2.2). Catalysed by phosphoglucomutase: pgcA (NCTC12191_01255), manB (NCTC12191_01704).
3-beta-D-Galactosyl-sn-glycerol <=> Glycerol + D-Galactose. 3-beta-D-Galactosyl-sn-glycerol + H2O <=> D-Galactose + Glycerol (R01104, EC 3.2.1.22). Catalysed by alpha-galactosidase: rafA.
Epimelibiose <=> D-Mannose + D-Galactose. Epimelibiose + H2O <=> D-Mannose + D-Galactose (R01329, EC 3.2.1.22). Catalysed by alpha-galactosidase: rafA.
Melibiitol <=> D-Sorbitol + D-Galactose. Melibiitol + H2O <=> D-Sorbitol + D-Galactose (R02926, EC 3.2.1.22). Catalysed by alpha-galactosidase: rafA.
N-Acetyl-D-galactosamine => N-Acetyl-D-galactosamine 6-phosphate. N-Acetyl-D-galactosamine + Protein N(pi)-phospho-L-histidine <=> N-Acetyl-D-galactosamine 6-phosphate + Protein histidine (R08366, EC 2.7.1.-). Catalysed by N-acetylgalactosamine PTS system EIIA component: manX (NCTC12191_01988); N-acetylgalactosamine PTS system EIIB component: agaV (NCTC12191_01990); N-acetylgalactosamine PTS system EIIC component: agaC_2 (NCTC12191_01991); N-acetylgalactosamine PTS system EIID component: agaD_2 (NCTC12191_01992).
D-Galactosamine 6-phosphate => D-Tagatose 6-phosphate. D-Galactosamine 6-phosphate + H2O <=> D-Tagatose 6-phosphate + Ammonia (R08365, EC 3.5.99.-). Catalysed by D-galactosamine 6-phosphate deaminase/isomerase: agaS (NCTC12191_01960).
D-Galactosamine => D-Galactosamine 6-phosphate. D-Galactosamine + Protein N(pi)-phospho-L-histidine <=> D-Galactosamine 6-phosphate + Protein histidine (R08367, EC 2.7.1.-). Catalysed by N-acetylgalactosamine PTS system EIIA component: manX.

Modules complete in this genome:
Galactose degradation, Leloir pathway, galactose => alpha-D-glucose-1P (M00632)
UDP-Gal biosynthesis, Gal => UDP-Gal (M00554)
